Organism: Oryza sativa ssp. indica
Source: MapMan bin assignment (PLAZA 5.0)

Genes assigned to this bin (1):
- OsR498G0509720900.01

MapMan bin: Cell cycle organisation > DNA replication > initiation > GINS DNA replication fork maintenance complex > component SLD5
Identifier: 13.2.2.5.4
Parent bin: Cell cycle organisation > DNA replication > initiation > GINS DNA replication fork maintenance complex
